A KEGG organism pathway
Organism: Bifidobacterium choerinum (Prokaryotes > Bacteria > Actinomycetota > Bifidobacterium)
Projected from a reference pathway through KEGG orthologs, so not all of it need apply to this organism.

[Reaction sequence 1]
(1) D-Fructose 6-phosphate => D-Glucosamine 6-phosphate. L-Glutamine + D-Fructose 6-phosphate <=> L-Glutamate + D-Glucosamine 6-phosphate (R00768, EC 2.6.1.16). Catalysed by glutamine---fructose-6-phosphate transaminase (isomerizing): BcFMB_05140.
(2) D-Glucosamine 6-phosphate <=> alpha-D-Glucosamine 1-phosphate. alpha-D-Glucosamine 1-phosphate <=> D-Glucosamine 6-phosphate (R02060, EC 5.4.2.10). Catalysed by phosphoglucosamine mutase: BcFMB_00780.
(3) alpha-D-Glucosamine 1-phosphate => N-Acetyl-alpha-D-glucosamine 1-phosphate. Acetyl-CoA + alpha-D-Glucosamine 1-phosphate <=> CoA + N-Acetyl-alpha-D-glucosamine 1-phosphate (R05332, EC 2.3.1.157). Catalysed by bifunctional UDP-N-acetylglucosamine pyrophosphorylase / glucosamine-1-phosphate N-acetyltransferase: BcFMB_06090.
(4) N-Acetyl-alpha-D-glucosamine 1-phosphate => UDP-N-acetyl-alpha-D-glucosamine. UTP + N-Acetyl-alpha-D-glucosamine 1-phosphate <=> Diphosphate + UDP-N-acetyl-alpha-D-glucosamine (R00416, EC 2.7.7.23). Catalysed by bifunctional UDP-N-acetylglucosamine pyrophosphorylase / glucosamine-1-phosphate N-acetyltransferase: BcFMB_06090.
(5) UDP-N-acetyl-alpha-D-glucosamine => UDP-N-acetyl-3-(1-carboxyvinyl)-D-glucosamine. Phosphoenolpyruvate + UDP-N-acetyl-alpha-D-glucosamine <=> UDP-N-acetyl-3-(1-carboxyvinyl)-D-glucosamine + Orthophosphate (R00660, EC 2.5.1.7). Catalysed by UDP-N-acetylglucosamine 1-carboxyvinyltransferase: BcFMB_03560.
(6) UDP-N-acetyl-3-(1-carboxyvinyl)-D-glucosamine => UDP-N-acetylmuramate. UDP-N-acetylmuramate + NAD+ <=> UDP-N-acetyl-3-(1-carboxyvinyl)-D-glucosamine + NADH + H+ (R03191, EC 1.3.1.98). Catalysed by UDP-N-acetylmuramate dehydrogenase: BcFMB_04240. Alternatively: UDP-N-acetylmuramate + NADP+ <=> UDP-N-acetyl-3-(1-carboxyvinyl)-D-glucosamine + NADPH + H+ (R03192, EC 1.3.1.98). Catalysed by UDP-N-acetylmuramate dehydrogenase: BcFMB_04240.

[Reaction sequence 2]
(1) alpha-D-Glucose => alpha-D-Glucose 6-phosphate. ATP + alpha-D-Glucose <=> ADP + alpha-D-Glucose 6-phosphate (R01786, EC 2.7.1.2). Catalysed by glucokinase: BcFMB_02010. Alternatively: Polyphosphate + alpha-D-Glucose <=> Polyphosphate + alpha-D-Glucose 6-phosphate (R02189, EC 2.7.1.63). Catalysed by polyphosphate glucokinase: BcFMB_05850.
(2) alpha-D-Glucose 6-phosphate <=> D-Glucose 1-phosphate. D-Glucose 1-phosphate <=> alpha-D-Glucose 6-phosphate (R00959, EC 5.4.2.2). Catalysed by phosphoglucomutase: BcFMB_04575.
(3) D-Glucose 1-phosphate <=> UDP-glucose. UTP + D-Glucose 1-phosphate <=> Diphosphate + UDP-glucose (R00289, EC 2.7.7.9). Catalysed by UTP--glucose-1-phosphate uridylyltransferase: BcFMB_07360.

[Reaction sequence 3]
(1) alpha-D-Galactose => alpha-D-Galactose 1-phosphate. ATP + alpha-D-Galactose <=> ADP + alpha-D-Galactose 1-phosphate (R01092, EC 2.7.1.6). Catalysed by galactokinase: BcFMB_00905.
(2) alpha-D-Galactose 1-phosphate <=> UDP-alpha-D-galactose. UDP-glucose + alpha-D-Galactose 1-phosphate <=> D-Glucose 1-phosphate + UDP-alpha-D-galactose (R00955, EC 2.7.7.12). Catalysed by UDPglucose--hexose-1-phosphate uridylyltransferase: BcFMB_00910, BcFMB_01970.

[Reaction sequence 4]
(1) UDP-glucose <=> UDP-alpha-D-galactose (R00291, EC 5.1.3.2). Catalysed by UDP-glucose 4-epimerase: BcFMB_04790.
(2) UDP-alpha-D-galactose <=> UDP-alpha-D-galactofuranose (R00505, EC 5.4.99.9). Catalysed by UDP-galactopyranose mutase: BcFMB_01705.

[Reaction sequence 5 (genes listed for only part of it)]
(1) D-Fructose 6-phosphate <=> D-Mannose 6-phosphate. D-Mannose 6-phosphate <=> D-Fructose 6-phosphate (R00772, EC 5.3.1.8). Catalysed by mannose-6-phosphate isomerase: BcFMB_04745.
(2) D-Mannose 6-phosphate <=> D-Mannose 1-phosphate. Reaction R01818. No gene is listed for this step.
(3) D-Mannose 1-phosphate <=> GDP-mannose. GTP + D-Mannose 1-phosphate <=> Diphosphate + GDP-mannose (R00885, EC 2.7.7.13). Catalysed by mannose-1-phosphate guanylyltransferase: BcFMB_03795.

[Further reactions]
- UDP-glucose => UDP-glucuronate. UDP-glucose + H2O + 2 NAD+ <=> UDP-glucuronate + 2 NADH + 2 H+ (R00286, EC 1.1.1.22). Catalysed by UDPglucose 6-dehydrogenase: BcFMB_01075.
- D-Glucosamine 6-phosphate => D-Fructose 6-phosphate. D-Glucosamine 6-phosphate + H2O <=> D-Fructose 6-phosphate + Ammonia (R00765, EC 3.5.99.6). Catalysed by glucosamine-6-phosphate deaminase: BcFMB_02015.
- N-Acetyl-D-glucosamine 6-phosphate => D-Glucosamine 6-phosphate. N-Acetyl-D-glucosamine 6-phosphate + H2O <=> D-Glucosamine 6-phosphate + Acetate (R02059, EC 3.5.1.25). Catalysed by N-acetylglucosamine-6-phosphate deacetylase: BcFMB_02020.
- Chitobiose => N-Acetyl-D-glucosamine. Chitobiose + H2O <=> 2 N-Acetyl-D-glucosamine (R00022, EC 3.2.1.52). Catalysed by beta-N-acetylhexosaminidase: BcFMB_08075.
- alpha-D-Glucose 6-phosphate <=> beta-D-Fructose 6-phosphate (R02740, EC 5.3.1.9). Catalysed by glucose-6-phosphate isomerase: BcFMB_03800.
- alpha-D-Glucose 6-phosphate <=> D-Fructose 6-phosphate (R13199, EC 5.3.1.9). Catalysed by glucose-6-phosphate isomerase: BcFMB_03800.
- UDP-L-arabinose <=> UDP-L-arabinofuranose (R09009, EC 5.4.99.9). Catalysed by UDP-galactopyranose mutase: BcFMB_01705.
- D-Fructose => D-Fructose 6-phosphate. ATP + D-Fructose <=> ADP + D-Fructose 6-phosphate (R00760, EC 2.7.1.4). Catalysed by fructokinase: BcFMB_08970.

This pathway is Amino sugar and nucleotide sugar metabolism - Bifidobacterium choerinum.
KEGG pathway bcho00520
Class: Metabolism > Glycan biosynthesis and metabolism

[Modules complete in this genome]
- UDP-Glc biosynthesis, Glc => UDP-Glc (M00549)
- UDP-Gal biosynthesis, Gal => UDP-Gal (M00554)
- UDP-GlcNAc biosynthesis, prokaryotes, Fru-6P => UDP-GlcNAc (M00909)
- UDP-MurNAc biosynthesis, Fru-6P => UDP-MurNAc (M00995)
- UDP-Galf biosynthesis, UDP-Glc => UDP-Galf (M01004)
